Organism: Oryza brachyantha
Source: MapMan bin assignment (PLAZA 5.0)

Genes assigned to this bin (1):
- LOC102714748 (solute carrier family 40 member 1-like)

MapMan bin: Nutrient uptake > metal homeostasis > iron > long-distance iron transport > ferric cation chelator protein (FPN)
Identifier: 25.4.2.5.2
Parent bin: Nutrient uptake > metal homeostasis > iron > long-distance iron transport
